Organism: Tarenaya hassleriana
Source: MapMan bin assignment (PLAZA 5.0)

Genes assigned to this bin (3):
- THA.LOC104818456
- THA.LOC104804563
- THA.LOC104820153

MapMan bin: Multi-process regulation > pyrophosphate homeostasis > plastidial pyrophosphatase
Identifier: 27.6.2
Parent bin: Multi-process regulation > pyrophosphate homeostasis
